3-phenylpropanoate degradation in Mycobacterium sherrisii

Class: Aromatic compound metabolism. Proteins placed by automatic annotation (unreviewed entries).

Member: 3-carboxyethylcatechol 2,3-dioxygenase (EC 1.13.11.16). Genes: mhpB (BHQ21_00125, A0A1E3T8K5)
  3-(2,3-dihydroxyphenyl)propanoate + O2 = (2Z,4E)-2-hydroxy-6-oxonona-2,4-dienedioate + H(+) [RHEA:23840]
  (2E)-3-(2,3-dihydroxyphenyl)prop-2-enoate + O2 = (2Z,4E,7E)-2-hydroxy-6-oxonona-2,4,7-trienedioate + H(+) [RHEA:25054]
Member: 3-(3-hydroxy-phenyl)propanoic acid hydroxylase (EC 1.14.13.127). Genes: mhpA (BHQ21_00120, A0A1E3T940)
  (2E)-3-(3-hydroxyphenyl)prop-2-enoate + NADH + O2 + H(+) = (2E)-3-(2,3-dihydroxyphenyl)prop-2-enoate + NAD(+) + H2O [RHEA:27846]
  3-(3-hydroxyphenyl)propanoate + NADH + O2 + H(+) = 3-(2,3-dihydroxyphenyl)propanoate + NAD(+) + H2O [RHEA:24785]
